GDP-L-fucose biosynthesis via de novo pathway in Sphaerospermopsis reniformis

Class: Nucleotide-sugar biosynthesis. Proteins placed by automatic annotation (unreviewed entries).

Sub-pathway: GDP-L-fucose from GDP-alpha-D-mannose
Step 2 of 2: GDP-L-fucose synthase (EC 1.1.1.271). Genes: fcl (SR1949_09420, A0A479ZUJ6)
  GDP-beta-L-fucose + NADP(+) = GDP-4-dehydro-alpha-D-rhamnose + NADPH + H(+) [RHEA:18885]
